Pathway: Polycomb repressive complex - Anopheles funestus (African malaria mosquito)
KEGG pathway afun03083
Organism: Anopheles funestus (African malaria mosquito) (Eukaryotes > Animals > Insects > Diptera)
The steps and any description are KEGG's general ones. This genome's genes are matched to them by orthology.
Class: Genetic Information Processing > Chromosome

## Genes
* E(z) (125770027): histone-lysine N-methyltransferase E(z) [K11430; EC 2.1.1.356]
* escl (125765586): polycomb protein EED [K11462]
* Su(z)12 (125770142): polycomb protein suz12 isoform X1 [K11463]
* Caf1-55 (125763808): chromatin assembly factor 1 p55 subunit [K10752]
* calypso (125770196): ubiquitin carboxyl-terminal hydrolase calypso [K08588; EC 3.4.19.12]
* sxc (125770389): UDP-N-acetylglucosamine--peptide N-acetylglucosaminyltransferase 110 kDa subunit isoform X1 [K09667; EC 2.4.1.255]
* Hcf (125770408): host cell factor isoform X1 [K14966]
* 125763478: transcriptional repressor protein YY1-like [K09201]
* 125774924: forkhead box protein K1-like [K09404]
* Sce (125764164): E3 ubiquitin-protein ligase RING1 isoform X1 [K10695; EC 2.3.2.27]
* Scm (125765377): polycomb protein Scm [K11461]
* Sfmbt (125761578): polycomb protein Sfmbt isoform X1 [K26269]
* aurB (125763546): aurora kinase B [K11479; EC 2.7.11.1]
* 125761775: ubiquitin-conjugating enzyme E2 2-like [K06689; EC 2.3.2.23]
* eff (125763467): ubiquitin-conjugating enzyme E2-17 kDa [K06689; EC 2.3.2.23]
* Usp16-45 (125772416): ubiquitin carboxyl-terminal hydrolase 45 [K11844; EC 3.4.19.12]
* RYBP (125774663): YY1-associated factor 2 isoform X1 [K11468]
* Kdm2 (125760879): jmjC domain-containing histone demethylation protein 1 [K10276; EC 1.14.11.27]
* SkpA (125766371): S-phase kinase-associated protein 1 [K03094]
* 125774732: uncharacterized protein LOC125774732 [K03094]
* Usp7 (125764115): ubiquitin carboxyl-terminal hydrolase 7 [K11838; EC 3.4.19.12]
* l(3)73Ah (125765149): polycomb group RING finger protein 3 [K11488]
* CkIIbeta (125767504): casein kinase II subunit beta [K03115]
* wap (125762903): DDB1- and CUL4-associated factor 7 [K11805]
* 125767209: testis-expressed protein 10 homolog [K14827]
* nej (125763534): histone lysine acetyltransferase CREBBP isoform X1 [K04498; EC 2.3.1.48]
* Dp (125768104): transcription factor Dp [K04683]
* Max (125763856): protein max [K04453]
* 125763592: chromobox protein homolog 3-like [K11586]
* wds (125766425): WD repeat-containing protein 5 [K14963]
* HDAC1 (125771690): histone deacetylase HDAC1 [K06067; EC 3.5.1.98]
